Sphingolipid metabolism - Paenibacillus spongiae
KEGG pathway pspn00600
Organism: Paenibacillus spongiae (Prokaryotes > Bacteria > Bacilli > Paenibacillus)
The steps and any description are KEGG's general ones. This genome's genes are matched to them by orthology.
Class: Metabolism > Lipid metabolism

## Reactions
Digalactosylceramide => Galactosylceramide. Digalactosylceramide + H2O <=> Galactosylceramide + D-Galactose (R04019, EC 3.2.1.22). Catalysed by alpha-galactosidase: L1F29_16345, L1F29_22570, melA (L1F29_24360); alpha-galactosidase: L1F29_01645, L1F29_18200.
Sulfatide => Galactosylceramide. Sulfatide + H2O <=> Galactosylceramide + Sulfate (R04856, EC 3.1.6.1). Catalysed by arylsulfatase: L1F29_16715, L1F29_16720, L1F29_19060, L1F29_22910, L1F29_26470.
Lactosylceramide => Glucosylceramide. Lactosylceramide + H2O <=> Glucosylceramide + D-Galactose (R03355, EC 3.2.1.23). Catalysed by beta-galactosidase: L1F29_25625.
Gangliotriaosylceramide-II3 sulfate => Lactosylceramide sulfate. Gangliotriaosylceramide-II3 sulfate + H2O <=> Lactosylceramide sulfate + N-Acetyl-D-galactosamine (R12963, EC 3.2.1.52). Catalysed by hexosaminidase: L1F29_25710.
Globoside => alpha-D-Galactosyl-(1->4)-beta-D-galactosyl-(1->4)-beta-D-glucosyl-(1<->1)-ceramide. alpha-D-Galactosyl-(1->4)-beta-D-galactosyl-(1->4)-beta-D-glucosyl-(1<->1)-ceramide + N-Acetyl-D-galactosamine <=> Globoside + H2O (R04184, EC 3.2.1.52). Catalysed by hexosaminidase: L1F29_25710.
alpha-D-Galactosyl-(1->4)-beta-D-galactosyl-(1->4)-beta-D-glucosyl-(1<->1)-ceramide => Lactosylceramide. alpha-D-Galactosyl-(1->4)-beta-D-galactosyl-(1->4)-beta-D-glucosyl-(1<->1)-ceramide + H2O <=> D-Galactose + Lactosylceramide (R03618, EC 3.2.1.22). Catalysed by alpha-galactosidase: L1F29_16345, L1F29_22570, melA; alpha-galactosidase: L1F29_01645, L1F29_18200.
N-Acetyl-D-galactosaminyl-(N-acetylneuraminyl)-D-galactosyl-D-glucosylceramide => GM3. N-Acetyl-D-galactosaminyl-(N-acetylneuraminyl)-D-galactosyl-D-glucosylceramide + H2O <=> GM3 + N-Acetyl-D-galactosamine (R04586, EC 3.2.1.52). Catalysed by hexosaminidase: L1F29_25710.
GA2 => Lactosylceramide. GA2 + H2O <=> Lactosylceramide + N-Acetyl-D-galactosamine (R03492, EC 3.2.1.52). Catalysed by hexosaminidase: L1F29_25710.
